A KEGG organism pathway
Organism: Qipengyuania citrea (Prokaryotes > Bacteria > Alphaproteobacteria > Qipengyuania)
Genes are placed on KEGG's reference pathway by orthology. The organism may not use every step.

Reactions:
* Acetyl-CoA <=> Acetoacetyl-CoA. 2 Acetyl-CoA <=> CoA + Acetoacetyl-CoA (R00238, EC 2.3.1.16, 2.3.1.9). Catalysed by acetyl-CoA C-acetyltransferase: NCF85_04485, NCF85_06705, NCF85_09855, NCF85_15355, NCF85_02115, NCF85_10305, NCF85_16570.
* Acetoacetate <=> (R)-3-Hydroxybutanoate. (R)-3-Hydroxybutanoate + NAD+ <=> Acetoacetate + NADH + H+ (R01361, EC 1.1.1.30). Catalysed by 3-hydroxybutyrate dehydrogenase: NCF85_07060.
* Succinate semialdehyde => Succinate. Succinate semialdehyde + NAD+ + H2O <=> Succinate + NADH + H+ (R00713, EC 1.2.1.16). Catalysed by succinate-semialdehyde dehydrogenase / glutarate-semialdehyde dehydrogenase: NCF85_09130, NCF85_16620.
* Succinate semialdehyde => Succinate. Succinate semialdehyde + NADP+ + H2O <=> Succinate + NADPH + H+ (R00714, EC 1.2.1.16, 1.2.1.79). Catalysed by succinate-semialdehyde dehydrogenase / glutarate-semialdehyde dehydrogenase: NCF85_09130, NCF85_16620.
* Acetoacetate <=> Acetoacetyl-CoA. Succinyl-CoA + Acetoacetate <=> Succinate + Acetoacetyl-CoA (R00410, EC 2.8.3.5). Catalysed by 3-oxoacid CoA-transferase subunit A: NCF85_11885; 3-oxoacid CoA-transferase subunit B: NCF85_11880.
* Succinate <=> Fumarate. Quinone + Succinate <=> Hydroquinone + Fumarate (R02164, EC 1.3.5.1). Catalysed by succinate dehydrogenase flavoprotein subunit: sdhA (NCF85_07100); succinate dehydrogenase iron-sulfur subunit: NCF85_06780; succinate dehydrogenase cytochrome b subunit: sdhC (NCF85_07110); succinate dehydrogenase membrane anchor subunit: sdhD (NCF85_07105).
* Pyruvate => (S)-2-Acetolactate. (S)-2-Acetolactate + CO2 <=> 2 Pyruvate (R00226, EC 2.2.1.6). Catalysed by acetolactate synthase I/II/III large subunit: ilvB (NCF85_05210), NCF85_08595, NCF85_13270; acetolactate synthase I/III small subunit: ilvN (NCF85_05200).
* Pyruvate => Acetyl-CoA. 2 Reduced ferredoxin + Acetyl-CoA + CO2 + 2 H+ <=> 2 Oxidized ferredoxin + Pyruvate + CoA (R01196, EC 1.2.7.11). Catalysed by 2-oxoglutarate/2-oxoacid ferredoxin oxidoreductase subunit alpha: NCF85_07025; 2-oxoglutarate/2-oxoacid ferredoxin oxidoreductase subunit beta: NCF85_07020.
* Crotonoyl-CoA <=> (S)-3-Hydroxybutanoyl-CoA. (S)-3-Hydroxybutanoyl-CoA <=> Crotonoyl-CoA + H2O (R03026, EC 4.2.1.17). Catalysed by enoyl-CoA hydratase: NCF85_01085.
* (S)-3-Hydroxybutanoyl-CoA <=> Acetoacetyl-CoA. (S)-3-Hydroxybutanoyl-CoA + NAD+ <=> Acetoacetyl-CoA + NADH + H+ (R01975, EC 1.1.1.35). Catalysed by 3-hydroxyacyl-CoA dehydrogenase: NCF85_10600.
* (S)-3-Hydroxybutanoyl-CoA <=> Acetoacetyl-CoA. (S)-3-Hydroxybutanoyl-CoA + NADP+ <=> Acetoacetyl-CoA + NADPH + H+ (R01976, EC 1.1.1.157). Catalysed by 3-hydroxybutyryl-CoA dehydrogenase: NCF85_13815.
* (R)-3-Hydroxybutanoyl-CoA <=> Acetoacetyl-CoA. (R)-3-Hydroxybutanoyl-CoA + NADP+ <=> Acetoacetyl-CoA + NADPH + H+ (R01977, EC 1.1.1.36). Catalysed by acetoacetyl-CoA reductase: phbB (NCF85_16475).
* (R)-3-Hydroxybutanoyl-CoA <=> Poly-beta-hydroxybutyrate. n (R)-3-Hydroxybutanoyl-CoA <=> Poly-beta-hydroxybutyrate + n CoA (R04254, EC 2.3.1.304). Catalysed by poly[(R)-3-hydroxyalkanoate] polymerase subunit PhaC: phaC (NCF85_00380), NCF85_07255.
* Poly-beta-hydroxybutyrate <=> (R)-3-((R)-3-Hydroxybutanoyloxy)butanoate. Poly-beta-hydroxybutyrate + H2O <=> Poly[(R)-3-hydroxybutanoate]x + (R)-3-((R)-3-Hydroxybutanoyloxy)butanoate (R05118, EC 3.1.1.75). Catalysed by poly(3-hydroxybutyrate) depolymerase: phaZ (NCF85_16585).

Name of this pathway: Butanoate metabolism - Qipengyuania citrea
KEGG pathway qci00650
Class: Metabolism > Carbohydrate metabolism
